MapMan bin: Chromatin organisation > DNA methylation > ROS1-mediated DNA demethylation > methylcytosine-specific DNA glycosylase (ROS1)
Species: Solanum lycopersicum
Database: MapMan bin assignment (MapMan store resource 539)
Identifier: 12.5.3.1
Parent bin: Chromatin organisation > DNA methylation > ROS1-mediated DNA demethylation

Genes assigned to this bin (5):
- Solyc04g047820
- Solyc09g009080
- DML3 (DNA demethylase 3)
- DML4 (DNA demethylase 4)
- DML2 (DNA demethylase 2)
